A KEGG organism pathway
Organism: Dipodomys ordii (Ord's kangaroo rat) (Eukaryotes > Animals > Mammals > Rodents)
The steps and any description are KEGG's general ones. This genome's genes are matched to them by orthology.

Genes:
  Eif2s1 (105982756): eukaryotic translation initiation factor 2 subunit 1 [K03237]
  Eif2s2 (105981721): eukaryotic translation initiation factor 2 subunit 2 isoform X1 [K03238]
  Eif2b1 (105990675): translation initiation factor eIF-2B subunit alpha [K03239]
  Eif2b5 (105998364): translation initiation factor eIF-2B subunit epsilon [K03240]
  Eif2b3 (105986051): translation initiation factor eIF-2B subunit gamma [K03241]
  Eif2s3 (105993308): translation initiation factor 2 subunit 3 [K03242]
  Eif2b4 (105983689): translation initiation factor eIF-2B subunit delta isoform X1 [K03680]
  Eif2b2 (106002525): translation initiation factor eIF-2B subunit beta [K03754]
  Hspa9 (105988700): stress-70 protein, mitochondrial [K04043]
  Hspd1 (105980195): 60 kDa heat shock protein, mitochondrial [K04077; EC 5.6.1.7]
  Hsp90aa1 (105984907): heat shock protein HSP 90-alpha [K04079]
  Hsp90ab1 (105987770): heat shock protein HSP 90-beta [K04079]
  Atf4 (105992070): cyclic AMP-dependent transcription factor ATF-4 [K04374]
  Ddit3 (105989294): DNA damage-inducible transcript 3 protein [K04452]
  105999403: tumor necrosis factor receptor superfamily member 10B-like [K04722]
  Ppp1cb (105983690): serine/threonine-protein phosphatase PP1-beta catalytic subunit [K06269; EC 3.1.3.16]
  Ppp1ca (105989189): serine/threonine-protein phosphatase PP1-alpha catalytic subunit [K06269; EC 3.1.3.16]
  Ppp1cc (105990644): serine/threonine-protein phosphatase PP1-gamma catalytic subunit [K06269; EC 3.1.3.16]
  Mtor (105997410): serine/threonine-protein kinase mTOR [K07203; EC 2.7.11.1]
  Rptor (106001092): regulatory-associated protein of mTOR [K07204]
  Chac1 (105981067): glutathione-specific gamma-glutamylcyclotransferase 1 [K07232; EC 4.3.2.7]
  Chac2 (105986892): putative glutathione-specific gamma-glutamylcyclotransferase 2 isoform X1 [K07232; EC 4.3.2.7]
  Mlst8 (105982195): target of rapamycin complex subunit LST8 [K08266]
  Ddit4 (105992687): DNA damage-inducible transcript 4 protein [K08270]
  Gabarapl2 (105983158): gamma-aminobutyric acid receptor-associated protein-like 2 [K08341]
  Gabarap (106002322): gamma-aminobutyric acid receptor-associated protein [K08341]
  Lonp1 (105990295): lon protease homolog, mitochondrial [K08675; EC 3.4.21.53]
  Eif2ak3 (106000275): eukaryotic translation initiation factor 2-alpha kinase 3 [K08860; EC 2.7.11.1]
  Atf3 (105984689): cyclic AMP-dependent transcription factor ATF-3 isoform X1 [K09032]
  Atf5 (105994279): cyclic AMP-dependent transcription factor ATF-5 [K09044]
  Hspa5 (105989376): 78 kDa glucose-regulated protein [K09490; EC 5.6.1.10]
  Telo2 (105981916): telomere length regulation protein TEL2 homolog [K11137]
  Ppp1r15a (105994122): protein phosphatase 1 regulatory subunit 15A [K14019]
  Akt1s1 (105994280): proline-rich AKT1 substrate 1 [K16184]
  Eif2ak1 (105990960): eukaryotic translation initiation factor 2-alpha kinase 1 isoform X1 [K16194; EC 2.7.11.1]
  Eif2ak2 (105983707): interferon-induced, double-stranded RNA-activated protein kinase isoform X1 [K16195; EC 2.7.11.1]
  Eif2ak4 (105981018): eukaryotic translation initiation factor 2-alpha kinase 4 [K16196; EC 2.7.11.1]
  Ppp1r15b (105986427): protein phosphatase 1 regulatory subunit 15B [K17558]
  Trib3 (105981586): tribbles homolog 3 [K19518]
  Grb10 (105991765): growth factor receptor-bound protein 10 [K20064]
  Deptor (105997718): DEP domain-containing mTOR-interacting protein [K20402]
  Tti1 (105981673): TELO2-interacting protein 1 homolog [K20403]
  Fgf21 (105994368): fibroblast growth factor 21 [K22429]
  105988084: coiled-coil-helix-coiled-coil-helix domain-containing protein 2 [K22758]
  106002038: coiled-coil-helix-coiled-coil-helix domain-containing protein 2-like [K22758]
  Chchd10 (105984215): coiled-coil-helix-coiled-coil-helix domain-containing protein 10, mitochondrial [K22759]
  Oma1 (105990030): metalloendopeptidase OMA1, mitochondrial [K23010; EC 3.4.24.-]

The pathway described above: Integrated stress response (ISR) signaling pathway - Dipodomys ordii (Ord's kangaroo rat)
KEGG pathway dord04156
Class: Cellular Processes > Cell growth and death
